IMP biosynthesis via de novo pathway in Spirosoma montaniterrae

Class: Purine metabolism. Proteins placed by automatic annotation (unreviewed entries).

Sub-pathway: IMP from 5-formamido-1-(5-phospho-D-ribosyl)imidazole-4-carboxamide
Step 1 of 1: IMP cyclohydrolase (EC 3.5.4.10); phosphoribosylaminoimidazolecarboxamide formyltransferase (EC 2.1.2.3). Genes: purH (AWR27_18545, A0A1P9X0N4)
  IMP + H2O = 5-formamido-1-(5-phospho-D-ribosyl)imidazole-4-carboxamide [RHEA:18445]
  (6R)-10-formyltetrahydrofolate + 5-amino-1-(5-phospho-beta-D-ribosyl)imidazole-4-carboxamide = 5-formamido-1-(5-phospho-D-ribosyl)imidazole-4-carboxamide + (6S)-5,6,7,8-tetrahydrofolate [RHEA:22192]

Sub-pathway: N(1)-(5-phospho-D-ribosyl)glycinamide from 5-phospho-alpha-D-ribose 1-diphosphate
Step 2 of 2: phosphoribosylamine--glycine ligase (EC 6.3.4.13). Genes: purD (AWR27_21215, A0A1P9X1V4)
  5-phospho-beta-D-ribosylamine + glycine + ATP = N(1)-(5-phospho-beta-D-ribosyl)glycinamide + ADP + phosphate + H(+) [RHEA:17453]

Sub-pathway: N(2)-formyl-N(1)-(5-phospho-D-ribosyl)glycinamide from N(1)-(5-phospho-D-ribosyl)glycinamide (10-formyl THF route)
Step 1 of 1: phosphoribosylglycinamide formyltransferase 1 (EC 2.1.2.2). Genes: purN (AWR27_18490, A0A1P9X0M4)
  N(1)-(5-phospho-beta-D-ribosyl)glycinamide + (6R)-10-formyltetrahydrofolate = N(2)-formyl-N(1)-(5-phospho-beta-D-ribosyl)glycinamide + (6S)-5,6,7,8-tetrahydrofolate + H(+) [RHEA:15053]

Sub-pathway: 5-amino-1-(5-phospho-D-ribosyl)imidazole from N(2)-formyl-N(1)-(5-phospho-D-ribosyl)glycinamide
Step 1 of 2: phosphoribosylformylglycinamidine synthase (EC 6.3.5.3). Genes: purS (AWR27_02165, A0A1P9WSB4), purL (AWR27_06745, A0A1P9WUI0)
  N(2)-formyl-N(1)-(5-phospho-beta-D-ribosyl)glycinamide + L-glutamine + ATP + H2O = 2-formamido-N(1)-(5-O-phospho-beta-D-ribosyl)acetamidine + L-glutamate + ADP + phosphate + H(+) [RHEA:17129]
Step 1 of 2: phosphoribosylformylglycinamidine synthase (EC 6.3.5.3); glutaminase (EC 3.5.1.2). Genes: purQ (AWR27_16600, A0A1P9WZL2)
  N(2)-formyl-N(1)-(5-phospho-beta-D-ribosyl)glycinamide + L-glutamine + ATP + H2O = 2-formamido-N(1)-(5-O-phospho-beta-D-ribosyl)acetamidine + L-glutamate + ADP + phosphate + H(+) [RHEA:17129]
  L-glutamine + H2O = L-glutamate + NH4(+) [RHEA:15889]
Step 2 of 2: phosphoribosylformylglycinamidine cyclo-ligase (EC 6.3.3.1). Genes: AWR27_21580 (A0A1P9X219)
  2-formamido-N(1)-(5-O-phospho-beta-D-ribosyl)acetamidine + ATP = 5-amino-1-(5-phospho-beta-D-ribosyl)imidazole + ADP + phosphate + H(+) [RHEA:23032]

Sub-pathway: 5-amino-1-(5-phospho-D-ribosyl)imidazole-4-carboxylate from 5-amino-1-(5-phospho-D-ribosyl)imidazole (N5-CAIR route)
Step 1 of 2: 5-(carboxyamino)imidazole ribonucleotide synthase (EC 6.3.4.18). Genes: purK (AWR27_13965, A0A1P9X4C3)
  5-amino-1-(5-phospho-beta-D-ribosyl)imidazole + hydrogencarbonate + ATP = 5-carboxyamino-1-(5-phospho-D-ribosyl)imidazole + ADP + phosphate + 2 H(+) [RHEA:19317]
Step 2 of 2: 5-(carboxyamino)imidazole ribonucleotide mutase (EC 5.4.99.18). Genes: purE (AWR27_21520, A0A1P9X237)
  5-carboxyamino-1-(5-phospho-D-ribosyl)imidazole + H(+) = 5-amino-1-(5-phospho-D-ribosyl)imidazole-4-carboxylate [RHEA:13193]

Sub-pathway: 5-amino-1-(5-phospho-D-ribosyl)imidazole-4-carboxamide from 5-amino-1-(5-phospho-D-ribosyl)imidazole-4-carboxylate
Step 1 of 2: phosphoribosylaminoimidazolesuccinocarboxamide synthase (EC 6.3.2.6). Genes: purC (AWR27_04235, A0A1P9WTB6)
  5-amino-1-(5-phospho-D-ribosyl)imidazole-4-carboxylate + L-aspartate + ATP = (2S)-2-[5-amino-1-(5-phospho-beta-D-ribosyl)imidazole-4-carboxamido]succinate + ADP + phosphate + 2 H(+) [RHEA:22628]
Step 2 of 2: adenylosuccinate lyase (EC 4.3.2.2). Genes: AWR27_19705 (A0A1P9X139)
  (2S)-2-[5-amino-1-(5-phospho-beta-D-ribosyl)imidazole-4-carboxamido]succinate = 5-amino-1-(5-phospho-beta-D-ribosyl)imidazole-4-carboxamide + fumarate [RHEA:23920]
  N(6)-(1,2-dicarboxyethyl)-AMP = fumarate + AMP [RHEA:16853]

Sub-pathway: formate from 10-formyl-5,6,7,8-tetrahydrofolate
Step 1 of 1: formyltetrahydrofolate deformylase (EC 3.5.1.10). Genes: purU (AWR27_22555, A0A1P9X4S4)
  (6R)-10-formyltetrahydrofolate + H2O = (6S)-5,6,7,8-tetrahydrofolate + formate + H(+) [RHEA:19833]
